Redox homeostasis > enzymatic reactive oxygen scavenging > superoxide dismutase activities > manganese superoxide dismutase (MSD)
Glycine max, MapMan bin assignment (PLAZA 5.0)

Identifier: 10.2.1.2
Parent bin: Redox homeostasis > enzymatic reactive oxygen scavenging > superoxide dismutase activities

Genes assigned to this bin (2):
- LOC100101896 (MnSOD)
- LOC100785490 (superoxide dismutase [Mn], mitochondrial)
